Nutrient uptake > nitrogen assimilation > nitrate uptake system > nitrate transporter (NRT2)
Marchantia polymorpha, MapMan bin assignment (MapMan store resource 538)

Identifier: 25.1.2.5
Parent bin: Nutrient uptake > nitrogen assimilation > nitrate uptake system

Genes assigned to this bin (18):
mapoly0020s0037 mapoly0020s0038 mapoly0020s0040 mapoly0020s0041 mapoly0020s0043 mapoly0020s0044 mapoly0020s0045 mapoly0020s0046 mapoly0020s0050 mapoly0054s0098 mapoly0068s0077 mapoly0127s0009 mapoly0131s0030 mapoly0217s0002 mapoly0217s0004 mapoly0404s0001 mapoly1022s0001 mapoly1563s0001
